# Protein modification > phosphorylation > CAMK protein kinase superfamily

Organism: Anthoceros agrestis
Source: MapMan bin assignment (PLAZA 5.0)

Protein modification > phosphorylation > CAMK protein kinase superfamily > SNF1-related SnRK1 kinase complex (5):
- AagrBONN_evm.TU.Sc2ySwM_117.835
- AagrBONN_evm.TU.Sc2ySwM_228.4766
- AagrBONN_evm.TU.Sc2ySwM_228.5152
- AagrBONN_evm.TU.Sc2ySwM_344.170
- AagrBONN_evm.TU.Sc2ySwM_344.4530

Protein modification > phosphorylation > CAMK protein kinase superfamily > SNF1-related protein kinase (SnRK2) (1):
AagrBONN_evm.TU.Sc2ySwM_228.3243

Protein modification > phosphorylation > CAMK protein kinase superfamily > SNF1-related protein kinase (SnRK3) (2):
- AagrBONN_evm.TU.Sc2ySwM_340.99
- AagrBONN_evm.TU.Sc2ySwM_368.1129

Protein modification > phosphorylation > CAMK protein kinase superfamily > protein kinase (CDPK) (4):
AagrBONN_evm.TU.Sc2ySwM_344.3919, AagrBONN_evm.TU.Sc2ySwM_362.1314, AagrBONN_evm.TU.Sc2ySwM_362.998, AagrBONN_evm.TU.Sc2ySwM_368.2496

Protein modification > phosphorylation > CAMK protein kinase superfamily > protein kinase (CRK) (1):
AagrBONN_evm.TU.Sc2ySwM_228.4840

Protein modification > phosphorylation > CAMK protein kinase superfamily > protein kinase (CCaMK) (1):
AagrBONN_evm.TU.Sc2ySwM_344.2077

Identifier: 18.4.5
Parent bin: Protein modification > phosphorylation
Child terms with annotated genes: Protein modification > phosphorylation > CAMK protein kinase superfamily > SNF1-related SnRK1 kinase complex (5); Protein modification > phosphorylation > CAMK protein kinase superfamily > SNF1-related protein kinase (SnRK2) (1); Protein modification > phosphorylation > CAMK protein kinase superfamily > SNF1-related protein kinase (SnRK3) (2); Protein modification > phosphorylation > CAMK protein kinase superfamily > protein kinase (CDPK) (4); Protein modification > phosphorylation > CAMK protein kinase superfamily > protein kinase (CRK) (1); Protein modification > phosphorylation > CAMK protein kinase superfamily > protein kinase (CCaMK) (1)
